Thiamine diphosphate biosynthesis in Faecalibacter rhinopitheci

Class: Cofactor biosynthesis. Proteins placed by automatic annotation (unreviewed entries).

Sub-pathway: 4-methyl-5-(2-phosphoethyl)-thiazole from 5-(2-hydroxyethyl)-4-methylthiazole
Step 1 of 1: hydroxyethylthiazole kinase (EC 2.7.1.50). Genes: thiM (IM532_08140, A0A8J7FTE8)
  5-(2-hydroxyethyl)-4-methylthiazole + ATP = 4-methyl-5-(2-phosphooxyethyl)-thiazole + ADP + H(+) [RHEA:24212]

Sub-pathway: thiamine phosphate from 4-amino-2-methyl-5-diphosphomethylpyrimidine and 4-methyl-5-(2-phosphoethyl)-thiazole
Step 1 of 1: thiamine phosphate synthase (EC 2.5.1.3). Genes: thiE (IM532_08145, A0A8J7FRT6)
  2-[(2R,5Z)-2-carboxy-4-methylthiazol-5(2H)-ylidene]ethyl phosphate + 4-amino-2-methyl-5-(diphosphooxymethyl)pyrimidine + 2 H(+) = thiamine phosphate + CO2 + diphosphate [RHEA:47844]
  4-methyl-5-(2-phosphooxyethyl)-thiazole + 4-amino-2-methyl-5-(diphosphooxymethyl)pyrimidine + H(+) = thiamine phosphate + diphosphate [RHEA:22328]
  2-(2-carboxy-4-methylthiazol-5-yl)ethyl phosphate + 4-amino-2-methyl-5-(diphosphooxymethyl)pyrimidine + 2 H(+) = thiamine phosphate + CO2 + diphosphate [RHEA:47848]

Sub-pathway: thiamine diphosphate from thiamine phosphate
Step 1 of 1: thiamine-phosphate kinase (EC 2.7.4.16). Genes: thiL (IM532_05285, A0A8J7G578)
  thiamine phosphate + ATP = thiamine diphosphate + ADP [RHEA:15913]

Not placed at a step:
Member: aminopyrimidine aminohydrolase (EC 3.5.99.2). Genes: tenA (IM532_08155, A0A8J7FPH6)
  4-amino-5-aminomethyl-2-methylpyrimidine + H2O = 4-amino-5-hydroxymethyl-2-methylpyrimidine + NH4(+) [RHEA:31799]
  thiamine + H2O = 5-(2-hydroxyethyl)-4-methylthiazole + 4-amino-5-hydroxymethyl-2-methylpyrimidine + H(+) [RHEA:17509]
